Ubiquinone biosynthesis in Ophiobolus disseminans

Class: Cofactor biosynthesis. Proteins placed by automatic annotation (unreviewed entries).

Member: 2-methoxy-6-polyprenyl-1,4-benzoquinol methylase (EC 2.1.1.201). Genes: COQ5 (CC86DRAFT_367533, A0A6A7AE08)
  a 2-methoxy-6-(all-trans-polyprenyl)benzene-1,4-diol + S-adenosyl-L-methionine = a 5-methoxy-2-methyl-3-(all-trans-polyprenyl)benzene-1,4-diol + S-adenosyl-L-homocysteine + H(+) [RHEA:28286]
Member: 3-demethylubiquinol 3-O-methyltransferase (EC 2.1.1.64); polyprenyldihydroxybenzoate methyltransferase (EC 2.1.1.114). Genes: COQ3 (CC86DRAFT_452792, A0A6A7AAP9)
  a 3-demethylubiquinol + S-adenosyl-L-methionine = a ubiquinol + S-adenosyl-L-homocysteine + H(+) [RHEA:44380]
  a 3-demethylubiquinone + S-adenosyl-L-methionine = a ubiquinone + S-adenosyl-L-homocysteine [RHEA:81215]
  a 3,4-dihydroxy-5-(all-trans-polyprenyl)benzoate + S-adenosyl-L-methionine = a 4-hydroxy-3-methoxy-5-(all-trans-polyprenyl)benzoate + S-adenosyl-L-homocysteine + H(+) [RHEA:44452]
Member: 3-demethoxyubiquinol 3-hydroxylase (EC 1.14.99.60). Genes: COQ7 (CC86DRAFT_166521, A0A6A7ACW5)
  a 5-methoxy-2-methyl-3-(all-trans-polyprenyl)benzene-1,4-diol + AH2 + O2 = a 3-demethylubiquinol + A + H2O [RHEA:50908]
Member: 4-hydroxy-3-methoxy-5-polyprenylbenzoate decarboxylase (EC 4.1.1.130). Genes: COQ4 (CC86DRAFT_305451, A0A6A6ZH83)
  a 4-hydroxy-3-methoxy-5-(all-trans-polyprenyl)benzoate + H(+) = a 2-methoxy-6-(all-trans-polyprenyl)phenol + CO2 [RHEA:81179]
Member: 2-methoxy-6-polyprenylphenol 4-hydroxylase (EC 1.14.15.46); 4-hydroxy-3-polyprenylbenzoate 5-hydroxylase (EC 1.14.15.45). Genes: COQ6 (CC86DRAFT_442941, A0A6A7AEF4)
  a 2-methoxy-6-(all-trans-polyprenyl)phenol + 2 reduced [2Fe-2S]-[ferredoxin] + O2 + 2 H(+) = a 2-methoxy-6-(all-trans-polyprenyl)benzene-1,4-diol + 2 oxidized [2Fe-2S]-[ferredoxin] + H2O [RHEA:81183]
  a 4-hydroxy-3-(all-trans-polyprenyl)benzoate + 2 reduced [2Fe-2S]-[ferredoxin] + O2 + 2 H(+) = a 3,4-dihydroxy-5-(all-trans-polyprenyl)benzoate + 2 oxidized [2Fe-2S]-[ferredoxin] + H2O [RHEA:81195]
Other members. Genes: CC86DRAFT_412845 (A0A6A6ZEW8)
